Amino Acid Metabolism in Marinobacter segnicrescens CGMCC 1 6489
Subsystem of EMBL GEMs Marinobacter segnicrescens CGMCC 1 6489, a genome-scale metabolic model of Marinobacter segnicrescens CGMCC 1 6489. It holds 3 reactions and 3 genes.
The model file names no subsystems; reactions are grouped by the subsystem or pathway that their identifiers have in BiGG, VMH, KEGG or MetaCyc, so a group may be only a fragment of its pathway.

reaction | equation | compartment | EC | gene rule | PMID
L-alanine dehydrogenase | L-Alanine + H2O + NAD+ -> H+ + NADH + Ammonium + Pyruvate | cytosol | 1.4.1.1 | WP_091853268.1 | -
Ornithine transacetylase | N2-Acetyl-L-ornithine + L-Glutamate <-> N-Acetyl-L-glutamate + Ornithine | cytosol | 2.3.1.35 | WP_091853360.1 | -
Phosphoserine:homoserine phosphotransferase | L-Homoserine + O-Phospho-L-serine -> O-Phospho-L-homoserine + L-Serine | cytosol | - | WP_091851976.1 | -